Prephenate biosynthesis in Pelistega indica

Class: Metabolic intermediate biosynthesis. Proteins placed by automatic annotation (unreviewed entries).

Sub-pathway: prephenate from chorismate
Step 1 of 1: chorismate mutase (EC 5.4.99.5); prephenate dehydratase (EC 4.2.1.51). Genes: V757_12105 (V8FRC6)
  chorismate = prephenate [RHEA:13897]
  prephenate + H(+) = 3-phenylpyruvate + CO2 + H2O [RHEA:21648]
